Cell cycle organisation > cytokinesis > phragmoplast microtubule organization > Kinesin-12-regulating protein kinase (TIO)
Cenchrus purpureus, MapMan bin assignment (PLAZA 5.0)

Identifier: 13.4.3.2
Parent bin: Cell cycle organisation > cytokinesis > phragmoplast microtubule organization

Genes assigned to this bin (7):
GWHGAORA005783, GWHGAORA010008, GWHGAORA016887, GWHGAORA016930, GWHGAORA046857, GWHGAORA050029, GWHGAORA053194
